Pathway: Fluorobenzoate degradation - Rubrivivax gelatinosus
KEGG pathway rge00364
Organism: Rubrivivax gelatinosus (Prokaryotes > Bacteria > Betaproteobacteria > Rubrivivax)
The steps and any description are KEGG's general ones. This genome's genes are matched to them by orthology.
Class: Metabolism > Xenobiotics biodegradation and metabolism

## Reactions
- 5-Fluoromuconolactone => 2-Maleylacetate. 5-Fluoromuconolactone + H2O <=> 2-Maleylacetate + Hydrofluoric acid (R08120, EC 3.1.1.45). Catalysed by carboxymethylenebutenolidase: RGE_33820.
- 4-Fluoromuconolactone => 2-Maleylacetate. 4-Fluoromuconolactone + H2O <=> 2-Maleylacetate + Hydrofluoric acid (R08121, EC 3.1.1.45). Catalysed by carboxymethylenebutenolidase: RGE_33820.
